Organism: Acer truncatum
Source: MapMan bin assignment (PLAZA 5.0)

Genes assigned to this bin (16):
Atru.chr3.1248, Atru.chr7.1666, Atru.chr12.711, Atru.ctg942.22, Atru.chr2.1679, Atru.chr13.203, Atru.chr5.3461, Atru.chr5.3463, Atru.chr7.1863, Atru.chr2.1680, Atru.chr5.3460, Atru.chr13.1013, Atru.chr5.540, Atru.chr8.2695, Atru.chr7.1667, Atru.chr2.2007

MapMan bin: Solute transport > channels > mechanosensitive ion channel (MSL)
Identifier: 24.3.5
Parent bin: Solute transport > channels
